L-leucine biosynthesis in Burkholderia vietnamiensis G4

Class: Amino-acid biosynthesis. Proteins placed by automatic annotation (unreviewed entries).

Sub-pathway: L-leucine from 3-methyl-2-oxobutanoate
Step 1 of 4: 2-isopropylmalate synthase (EC 2.3.3.13). Genes: leuA (Bcep1808_2917, A4JI05)
  3-methyl-2-oxobutanoate + acetyl-CoA + H2O = (2S)-2-isopropylmalate + CoA + H(+) [RHEA:21524]
Step 2 of 4: 3-isopropylmalate dehydratase (EC 4.2.1.33). Genes: leuD (Bcep1808_4456, A4JMB8)
  (2R,3S)-3-isopropylmalate = (2S)-2-isopropylmalate [RHEA:32287]
Step 3 of 4: 3-isopropylmalate dehydrogenase (EC 1.1.1.85). Genes: leuB (Bcep1808_4457, A4JMB9)
  (2R,3S)-3-isopropylmalate + NAD(+) = 4-methyl-2-oxopentanoate + CO2 + NADH [RHEA:32271]
Step 4 of 4: branched-chain-amino-acid transaminase (EC 2.6.1.42). Genes: ilvE (Bcep1808_2746, A4JHI4)
  L-isoleucine + 2-oxoglutarate = (S)-3-methyl-2-oxopentanoate + L-glutamate [RHEA:24801]
  L-valine + 2-oxoglutarate = 3-methyl-2-oxobutanoate + L-glutamate [RHEA:24813]
  L-leucine + 2-oxoglutarate = 4-methyl-2-oxopentanoate + L-glutamate [RHEA:18321]
